A KEGG organism pathway
Organism: Buteo buteo (common buzzard) (Eukaryotes > Animals > Birds > Accipitriformes)
The steps and any description are KEGG's general ones. This genome's genes are matched to them by orthology.
Only part of this genome's gene assignments is listed here.

Interactions and regulation (reference wiring, genes placed by orthology):
Key: -> activation, -| inhibition, => induced expression, =| repressed expression, --- binding, -+- dissociation, ..> indirect effect, -/- lost interaction, ... state change.
RAB5A/RAB5B/RAB5C --- PIK3C3
RAB7A/RAB7B --- RILP
RILP --- the complex of DYNC1H1 group (DYNC1H1, DYNC2H1, DYNC1I2, DYNC1I1, DYNC2LI1, DYNLRB2, DYNLRB1, DYNLT3, DYNLT1) + DCTN1 group (DCTN1, DCTN2, DCTN3, DCTN4, DCTN5, DCTN6, ACTR1A, ACTR10, 142040877 [DCTN2])
the complex of DYNC1H1 group + DCTN1 group --- the complex of TUBA1B group (TUBA1B, 142029696 [TUBA], 142030463 [TUBA], 142031344 [TUBA], 142031345 [TUBA], 142032507 [TUBA], 142040974 [TUBA], 142040975 [TUBA], 142041960 [TUBA], 142041963 [TUBA], 142043647 [TUBA]) + TUBB1 group (TUBB1, TUBB6, TUBB3, TUBB4B, 142026320 [TUBB], 142042472 [TUBB], 142042473 [TUBB])
RAB7A/RAB7B --- FYCO1
FYCO1 --- KIF5C group (KIF5C, KIF5B, KIF5A, KLC1, KLC4)
KIF5C group --- the complex of TUBA1B group + TUBB1 group
ARL8B/ARL8A/142029844 [ARL8] --- PLEKHM2
PLEKHM2 -> KIF5C group
the complex of EXOC7 + EXOC2 + EXOC5 --- EXOC4
PLEKHM2 -| RAB9B
RAB9B --- GCC2
PFN2/PFN3 -> ACTG1/ACTB/142039227 [ACTB_G1] (indirect effect)
142025769 [FLNA] -> ACTG1/ACTB/142039227 [ACTB_G1] (indirect effect)
the complex of ANXA2 + S100A10 --- AHNAK/AHNAK2
AHNAK/AHNAK2 --- ACTG1/ACTB/142039227 [ACTB_G1]
RALA -> the complex of EXOC2 + EXOC4 + EXOC5
ARHGEF26 -> RHOG/142043313 [RHOG]
RHOG/142043313 [RHOG] -> ELMO1/ELMO2
CDC42 -> NOD1; PAK3 (indirect effect)
PAK3 -> MYO6; RAF1 (phosphorylation)
MYO6 -> PIK3CD group (PIK3CD, PIK3CA, PIK3CB, PIK3CG, PIK3C2A, PIK3C2G, PIK3C2B) (indirect effect)
PIK3CD group is linked to CYTH1/CYTH4/CYTH3 via Phosphatidylinositol-3,4,5-trisphosphate
PIK3CD group is linked to SNX18/SNX9/SNX33 via 1-Phosphatidyl-1D-myo-inositol 3,4-bisphosphate
SNX18/SNX9/SNX33 -> WASL; DNM2 (indirect effect)
CYTH1/CYTH4/CYTH3 -> ARF6
ARF6 -> ARF1
ARF1 -> the complex of WASF3/142043179 [WASF3] + ABI1 + BRK1 + NCKAP1/NCKAP1L + CYFIP2/CYFIP1
the complex of WASF3/142043179 [WASF3] + ABI1 + BRK1 + NCKAP1/NCKAP1L + CYFIP2/CYFIP1 -> ACTR2 group (ACTR2, ACTR3, ACTR3B, ARPC5, ARPC5L, ARPC4, ARPC3, ARPC1A, ARPC1B, ARPC2)
ACTR2 group -> ACTG1/ACTB/142039227 [ACTB_G1]
RAF1 -> MAP2K1/MAP2K2 (phosphorylation)
MAP2K1/MAP2K2 -> MAPK1 (phosphorylation)
MAPK1 -> FOS/JUN
FOS/JUN => 142026274 [TNF]; 142037670 [IL1B]; IL6; 142031474 [IL8] group (142031474 [IL8], 142031514 [IL8], 142036311 [IL8], 142036734 [IL8])
NOD1 -> RIPK2/142036763 [RIPK2]
RIPK2/142036763 [RIPK2] -> NFKB1 (indirect effect)
NFKB1 => 142026274 [TNF]; 142037670 [IL1B]; IL6; 142031474 [IL8] group
RHOA -> ROCK2
RHOA -> NOD1 (indirect effect)
ROCK2 -> FHOD1; MYL2 group (MYL2, MYL7, MYL9, MYL10, MYL12B, 142028963 [MYL12], 142026078 [MYLPF]) (phosphorylation)
RAC1 -> NOD1; PAK3 (indirect effect)
RAC1 -> the complex of WASF3/142043179 [WASF3] + ABI1 + BRK1 + NCKAP1/NCKAP1L + CYFIP2/CYFIP1
HSP90B1 -> RIPK2/142036763 [RIPK2]
CSE1L -> KPNA1/KPNA4/KPNA3
KPNA1/KPNA4/KPNA3 -> NFKB1
Lipopolysaccharide -> CD14
CD14 -> the complex of LY96 + TLR4
the complex of LY96 + TLR4 -> the complex of MYD88 + TIRAP
the complex of MYD88 + TIRAP -> IRAK1/IRAK4
IRAK1/IRAK4 -> TRAF6
TRAF6 -> the complex of MAP3K7 + TAB1/TAB2/TAB3
the complex of MAP3K7 + TAB1/TAB2/TAB3 -> the complex of IKBKB + CHUK + IKBKG; MAP2K3/MAP2K6; MAP2K4/MAP2K7 (phosphorylation)
the complex of IKBKB + CHUK + IKBKG phosphorylates NFKBIA
NFKBIA -+- NFKB1
MAP2K4/MAP2K7 -> MAPK8/MAPK9/142033781 [JNK] (phosphorylation)
MAPK8/MAPK9/142033781 [JNK] -> FOS/JUN (phosphorylation)
MAP2K3/MAP2K6 -> MAPK1; MAPK12 group (MAPK12, MAPK11, MAPK13, MAPK14) (phosphorylation)
MAPK12 group -> FOS/JUN
the complex of 142036957 [TLR2] + 142029556 [TLR6] -> the complex of MYD88 + TIRAP
the complex of MYD88 + TIRAP -> IRAK1/IRAK4
SKP1 -> NFKBIA (ubiquitination)
MYD88 -> IRAK1/IRAK4
HRAS -> RAF1
CTNNB1 -> TCF7/TCF7L2/LEF1
TCF7/TCF7L2/LEF1 => MYC
142026274 [TNF] -> TNFRSF1A
TNFRSF1A -> the complex of TRAF2 + RIPK1 + BIRC2
the complex of TRAF2 + RIPK1 + BIRC2 -> the complex of MAP3K7 + TAB1/TAB2/TAB3; FADD
FADD -> CASP8
CASP8 -> CASP3; CASP7
GAPDH -> the complex of TRAF2 + RIPK1 + BIRC2
RHOB/RHOH -> AKT2/AKT1/AKT3 (indirect effect)
AKT2/AKT1/AKT3 -| CASP3 (indirect effect)
TRAF6 -| BCL2 (indirect effect)
TRAF6 -> BAK1/142026310 [BAX]/142026312 [BAX] (indirect effect)
BAK1/142026310 [BAX]/142026312 [BAX] -> CYCS/142031629 [CYC] (indirect effect)
TNFSF10 -> 142038271 [TNFRSF10A_B]/142040272 [TNFRSF10A_B]
142038271 [TNFRSF10A_B]/142040272 [TNFRSF10A_B] -> FADD
AKT2/AKT1/AKT3 -| the complex of 142026075 [PYCARD] + 142032958 [CASP1] (indirect effect)
the complex of 142026075 [PYCARD] + 142032958 [CASP1] -> 142032958 [CASP1] (indirect effect)
142032958 [CASP1] -> IL18; 142037670 [IL1B]
RAC1 -> 142032958 [CASP1] (indirect effect)
142032958 [CASP1] -> 142032958 [CASP1] (indirect effect)

Genes:
GAPDH (142033920): glyceraldehyde 3-phosphate dehydrogenase (phosphorylating) [K00134; EC 1.2.1.12]
PIK3C3 (142027328): phosphatidylinositol 3-kinase [K00914; EC 2.7.1.137]
PIK3CD (142030878): phosphatidylinositol 4,5-bisphosphate 3-kinase catalytic subunit delta isoform isoform X1 [K00922; EC 2.7.1.153]
PIK3CA (142032606): phosphatidylinositol 4,5-bisphosphate 3-kinase catalytic subunit alpha isoform [K00922; EC 2.7.1.153]
PIK3CB (142032803): phosphatidylinositol 4,5-bisphosphate 3-kinase catalytic subunit beta isoform [K00922; EC 2.7.1.153]
PIK3C2A (142040295): phosphatidylinositol-4-phosphate 3-kinase [K00923; EC 2.7.1.154]
PIK3C2G (142042000): phosphatidylinositol-4-phosphate 3-kinase [K00923; EC 2.7.1.154]
PIK3C2B (142043851): phosphatidylinositol-4-phosphate 3-kinase [K00923; EC 2.7.1.154]
142032958: caspase 1 [K01370; EC 3.4.22.36]
CTNNB1 (142043874): catenin beta 1 [K02105]
142026310: apoptosis regulator BAX [K02159]
142026312: apoptosis regulator BAX [K02159]
BCL2 (142042304): apoptosis regulator Bcl-2 [K02161]
CASP3 (142031056): caspase-3 [K02187; EC 3.4.22.56]
FADD (142040403): FAS-associated death domain protein [K02373]
NFKB1 (142032795): nuclear factor NF-kappa-B p105 subunit isoform X1 [K02580]
TCF7 (142044409): transcription factor 7 [K02620]
HRAS (142040231): GTPase HRas [K02833]
RIPK1 (142042389): receptor-interacting serine/threonine-protein kinase 1 [K02861; EC 2.7.11.1]
SKP1 (142044410): S-phase kinase-associated protein 1 [K03094]
142026274: tumor necrosis factor superfamily, member 2 [K03156]
TNFRSF1A (142033891): tumor necrosis factor receptor superfamily member 1A isoform X1 [K03158]
TRAF2 (142043870): TNF receptor-associated factor 2 isoform X1 [K03173; EC 2.3.2.27]
TRAF6 (142032331): TNF receptor-associated factor 6 [K03175; EC 2.3.2.27]
142026549: thioredoxin [K03671]
TXN2 (142041721): thioredoxin [K03671]
RAF1 (142042785): RAF proto-oncogene serine/threonine-protein kinase isoform X1 [K04366; EC 2.7.11.1]
MAP2K1 (142038822): dual specificity mitogen-activated protein kinase kinase 1 isoform X1 [K04368; EC 2.7.12.2]
MAP2K2 (142035723): dual specificity mitogen-activated protein kinase kinase 2 isoform X1 [K04369; EC 2.7.12.2]
MAPK1 (142037300): mitogen-activated protein kinase 1 [K04371; EC 2.7.11.24]
MYC (142029309): Myc proto-oncogene protein [K04377]
FOS (142032058): protein c-Fos [K04379]
CD14 (142044240): monocyte differentiation antigen CD14 [K04391]
RAC1 (142045342): Ras-related C3 botulinum toxin substrate 1 [K04392]
CDC42 (142031011): cell division control protein 42 homolog [K04393]
CASP7 (142030365): caspase-7 isoform X1 [K04397; EC 3.4.22.60]
CASP8 (142031167): caspase-8 isoform X1 [K04398; EC 3.4.22.61]
TAB1 (142042165): TAK1-binding protein 1 [K04403]
TAB2 (142034535): TAK1-binding protein 2 [K04404]
MAP3K7 (142039749): mitogen-activated protein kinase kinase kinase 7 [K04427; EC 2.7.11.25]
MAP2K4 (142038904): mitogen-activated protein kinase kinase 4 [K04430; EC 2.7.12.2]
MAP2K7 (142029951): mitogen-activated protein kinase kinase 7 [K04431; EC 2.7.12.2]
MAP2K3 (142045335): mitogen-activated protein kinase kinase 3 [K04432; EC 2.7.12.2]
MAP2K6 (142038652): mitogen-activated protein kinase kinase 6 [K04433; EC 2.7.12.2]
142025769: filamin-A [K04437]
MAPK8 (142030202): mitogen-activated protein kinase 8 isoform X1 [K04440; EC 2.7.11.24]
142033781: mitogen-activated protein kinase 8/9/10 (c-Jun N-terminal kinase) [K04440; EC 2.7.11.24]
MAPK9 (142044440): mitogen-activated protein kinase 9 isoform X1 [K04440; EC 2.7.11.24]
MAPK12 (142029835): p38 MAP kinase [K04441; EC 2.7.11.24]
MAPK11 (142029836): p38 MAP kinase [K04441; EC 2.7.11.24]
MAPK13 (142043856): p38 MAP kinase [K04441; EC 2.7.11.24]
MAPK14 (142043857): p38 MAP kinase [K04441; EC 2.7.11.24]
JUN (142035273): transcription factor Jun [K04448]
AKT2 (142027425): RAC-beta serine/threonine-protein kinase [K04456; EC 2.7.11.1]
AKT1 (142031890): RAC-alpha serine/threonine-protein kinase isoform X1 [K04456; EC 2.7.11.1]
AKT3 (142038121): RAC-gamma serine/threonine-protein kinase isoform X1 [K04456; EC 2.7.11.1]
CHUK (142030068): inhibitor of nuclear factor kappa-B kinase subunit alpha [K04467; EC 2.7.11.10]
TCF7L2 (142030357): transcription factor 7-like 2 [K04491]
LEF1 (142036591): lymphoid enhancer-binding factor 1 [K04492]
RHOA (142042770): transforming protein RhoA [K04513]
142037670: interleukin 1 beta [K04519]
DCTN1 (142033554): dynactin 1 [K04648]
TNFSF10 (142032597): tumor necrosis factor ligand superfamily member 10 isoform X1 [K04721]
142038271: tumor necrosis factor receptor superfamily member 10A/B [K04722]
142040272: tumor necrosis factor receptor superfamily member 10A/B [K04722]
MYD88 (142038801): myeloid differentiation primary response protein MyD88 [K04729]
IRAK1 (142025799): interleukin-1 receptor-associated kinase 1 [K04730; EC 2.7.11.1]
IRAK4 (142045556): interleukin-1 receptor-associated kinase 4 isoform X1 [K04733; EC 2.7.11.1]
NFKBIA (142032104): LOW QUALITY PROTEIN: NF-kappa-B inhibitor alpha [K04734]
LY96 (142029496): lymphocyte antigen 96 [K05400]
TIRAP (142034168): toll-interleukin 1 receptor (TIR) domain-containing adaptor protein [K05403]
IL6 (142041606): LOW QUALITY PROTEIN: interleukin-6 [K05405]
IL18 (142034233): LOW QUALITY PROTEIN: interleukin-18 [K05482]
ACTG1 (142038633): actin, cytoplasmic 2 isoform X1 [K05692]
142039227: actin beta/gamma 1 [K05692]
ACTB (142045109): actin, cytoplasmic 1 isoform X1 [K05692]
PAK3 (142043118): p21-activated kinase 3 [K05733; EC 2.7.11.1]
CYFIP2 (142044449): cytoplasmic FMR1 interacting protein [K05749]
CYFIP1 (142044693): cytoplasmic FMR1 interacting protein [K05749]
NCKAP1 (142031079): NCK-associated protein 1 [K05750]
NCKAP1L (142041017): NCK-associated protein 1 [K05750]
BRK1 (142042783): chromosome 3 open reading frame 10 [K05752]
ARPC5 (142035939): actin-related protein 2/3 complex subunit 5 [K05754]
ARPC5L (142043837): actin-related protein 2/3 complex subunit 5-like protein [K05754]
ARPC4 (142042827): actin-related protein 2/3 complex subunit 4 [K05755]
ARPC3 (142037208): actin-related protein 2/3 complex subunit 3 [K05756]
ARPC1A (142045336): actin-related protein 2/3 complex subunit 1A [K05757]
ARPC1B (142045441): actin-related protein 2/3 complex subunit 1B [K05757]
ARPC2 (142031370): actin-related protein 2/3 complex subunit 2 [K05758]
PFN2 (142032514): profilin [K05759]
PFN3 (142037903): profilin [K05759]
WASF3 (142041653): WAS protein family, member 3 [K06083]
142043179: WAS protein family, member 3 [K06083]
EXOC4 (142029699): exocyst complex component 4 [K06111]
PTPRC (142036003): receptor-type tyrosine-protein phosphatase C [K06478; EC 3.1.3.48]
EXOC7 (142038800): exocyst complex component 7 [K07195]
IKBKB (142038201): inhibitor of nuclear factor kappa-B kinase subunit beta isoform X1 [K07209; EC 2.7.11.10]
IKBKG (142025801): LOW QUALITY PROTEIN: NF-kappa-B essential modulator [K07210]
142029696: tubulin alpha [K07374]
142030463: tubulin alpha [K07374]
142031344: tubulin alpha [K07374]
142031345: tubulin alpha [K07374]
142032507: tubulin alpha [K07374]
142040974: tubulin alpha [K07374]
142040975: tubulin alpha [K07374]
TUBA1B (142040976): tubulin alpha-1B chain [K07374]
142041960: tubulin alpha [K07374]
142041963: tubulin alpha [K07374]
142043647: tubulin alpha [K07374]
142026320: tubulin beta [K07375]
TUBB1 (142026796): tubulin beta [K07375]
TUBB6 (142028931): tubulin beta [K07375]
TUBB3 (142036194): tubulin beta [K07375]
142042472: tubulin beta [K07375]
142042473: tubulin beta [K07375]
TUBB4B (142043617): tubulin beta [K07375]
RALA (142043268): Ras-related protein Ral-A [K07834]
RHOB (142040803): Ras homolog gene family, member B [K07856]
RHOG (142041475): Ras homolog gene family, member G [K07863]
142043313: Ras homolog gene family, member G [K07863]
RHOH (142037147): Ras homolog gene family, member H [K07873]
RAB5A (142042324): ras-related protein Rab-5A [K07887]
RAB5B (142041073): ras-related protein Rab-5B isoform X1 [K07888]
RAB5C (142034799): ras-related protein Rab-5C [K07889]
RAB7A (142042964): ras-related protein Rab-7a isoform X1 [K07897; EC 3.6.5.2]
RAB7B (142043522): Ras-related protein Rab-7B [K07898]
RAB9B (142043163): Ras-related protein Rab-9B [K07900]
ARF1 (142038394): ADP-ribosylation factor 1 [K07937]
ARF6 (142031776): ADP-ribosylation factor 6 [K07941]
142029844: ADP-ribosylation factor-like protein 8 [K07955]
ARL8B (142042618): ADP-ribosylation factor-like protein 8 [K07955]
ARL8A (142043634): ADP-ribosylation factor-like protein 8 [K07955]
NOD1 (142042908): nucleotide-binding oligomerization domain-containing protein 1 [K08727]
142031629: cytochrome c [K08738]
CYCS (142041803): cytochrome c [K08738]
RIPK2 (142029158): receptor-interacting serine/threonine-protein kinase 2 [K08846; EC 2.7.11.1]
142036763: receptor-interacting serine/threonine-protein kinase 2 [K08846; EC 2.7.11.1]
MLKL (142036791): mixed lineage kinase domain-like protein [K08849; EC 2.7.11.1]
HSP90B1 (142041801): heat shock protein 90kDa beta [K09487]
142031474: interleukin 8 [K10030]
142031514: interleukin 8 [K10030]
142036311: interleukin 8 [K10030]
142036734: interleukin 8 [K10030]
142036957: toll-like receptor 2 [K10159]
TLR4 (142043716): toll-like receptor 4 [K10160]
142029556: toll-like receptor 6 [K10169]
MYL2 (142036432): myosin regulatory light chain 2, ventricular/cardiac muscle isoform [K10351]
MYO6 (142039702): myosin VI [K10358]
KIF5C (142031482): kinesin heavy chain [K10396; EC 5.6.1.3]
KIF5B (142039587): kinesin-1 heavy chain isoform X1 [K10396; EC 5.6.1.3]
KIF5A (142041209): kinesin heavy chain [K10396; EC 5.6.1.3]
KLC1 (142031905): kinesin light chain [K10407]
KLC4 (142037793): kinesin light chain [K10407]
DYNC1H1 (142031929): dynein cytoplasmic 1 heavy chain [K10413]
DYNC2H1 (142041331): dynein cytoplasmic 2 heavy chain [K10414]
DYNC1I2 (142031283): dynein cytoplasmic 1 intermediate chain [K10415]
DYNC1I1 (142041061): dynein cytoplasmic 1 intermediate chain [K10415]
DYNC2LI1 (142037972): dynein cytoplasmic 2 light intermediate chain [K10417]
DYNLRB2 (142036241): dynein light chain roadblock-type [K10419]
DYNLRB1 (142045317): dynein light chain roadblock-type [K10419]
DYNLT3 (142033560): dynein light chain Tctex-type 1/3 [K10420]
DYNLT1 (142034490): dynein light chain Tctex-type 1/3 [K10420]
142040877: dynactin 2 [K10424]
DCTN2 (142040973): dynactin 2 [K10424]
DCTN3 (142027029): dynactin 3 [K10425]
DCTN4 (142044380): dynactin 4 [K10426]
DCTN5 (142045323): dynactin 5 [K10427]
DCTN6 (142035862): dynactin 6 [K10428]
ELMO1 (142044384): engulfment and cell motility protein 1 [K12366]
MYL7 (142038366): myosin regulatory light chain 2, atrial isoform isoform X1 [K12754]
MYL9 (142045034): myosin regulatory light polypeptide 9 [K12755]
MYL10 (142032999): myosin regulatory light chain 10 [K12756]
142028963: myosin regulatory light chain 12 [K12757]
MYL12B (142028964): myosin regulatory light chain 12 [K12757]
142026078: fast skeletal myosin light chain 2 [K12758]
TAB3 (142033552): TAK1-binding protein 3 [K12793]
142026075: apoptosis-associated speck-like protein containing a CARD [K12799]
ARHGEF26 (142032538): Rho guanine nucleotide exchange factor 26 [K13744]
RILP (142033060): Rab-interacting lysosomal protein [K13883]
BAK1 (142043520): bcl-2 homologous antagonist/killer isoform X1 [K14021]
PLEKHM2 (142030985): pleckstrin homology domain-containing family M member 2 [K15348]
BIRC2 (142041333): baculoviral IAP repeat-containing protein 2 isoform X1 [K16060]
ACTR1A (142030310): centractin [K16575]
ACTR10 (142031826): actin-related protein 10 [K16576]
ANXA2 (142039161): annexin A2 [K17092]
ACTR2 (142034397): actin-related protein 2 isoform X1 [K17260]
S100A10 (142036297): protein S100-A10 [K17274]
ROCK2 (142040836): Rho-associated protein kinase 2 [K17388; EC 2.7.11.39]
EXOC2 (142042288): exocyst complex component 2 [K17637]
SNX18 (142026680): sorting nexin-9/18/33 [K17923]
SNX9 (142034498): sorting nexin-9/18/33 [K17923]
SNX33 (142039209): sorting nexin-9/18/33 [K17923]
CSE1L (142026109): exportin-2 (importin alpha re-exporter) [K18423]
CYTH1 (142038606): cytohesin-1 isoform X1 [K18441]
CYTH4 (142041895): cytohesin-4 isoform X1 [K18441]
CYTH3 (142045423): cytohesin-3 isoform X1 [K18441]
ACTR3 (142031440): actin-related protein 3 [K18584]
ACTR3B (142039082): actin-related protein 3B isoform X1 [K18584]
ELMO2 (142028555): engulfment and cell motility protein 2 [K18985]
EXOC5 (142031823): exocyst complex component 5 [K19984]
VPS11 (142034281): vacuolar protein sorting-associated protein 11 [K20179]
VPS16 (142035755): vacuolar protein sorting-associated protein 16 [K20180]
VPS18 (142032267): vacuolar protein sorting-associated protein 18 [K20181]
VPS33A (142037178): vacuolar protein sorting-associated protein 33A [K20182]
VPS39 (142032237): Vam6/Vps39-like protein vacuolar protein sorting-associated protein 39 [K20183]
VPS41 (142043247): vacuolar protein sorting-associated protein 41 [K20184]
GCC2 (142044779): GRIP and coiled-coil domain-containing protein 2 [K20282]
PIK3CG (142029797): phosphatidylinositol-4,5-bisphosphate 3-kinase catalytic subunit gamma [K21289; EC 2.7.1.153]
FYCO1 (142043736): FYVE and coiled-coil domain-containing protein 1 [K21954]
PLEKHM1 (142034627): pleckstrin homology domain-containing family M member 1 [K23282]
DNM2 (142029895): dynamin-2 isoform X1 [K23484; EC 3.6.5.5]
KPNA4 (142032567): importin subunit alpha-4/3 [K23583]
KPNA3 (142039570): importin subunit alpha-4/3 [K23583]
WASL (142029845): actin nucleation-promoting factor WASL isoform X1 [K23612]
ABI1 (142040005): abl interactor 1 [K23649]
AHNAK (142025691): neuroblast differentiation-associated protein AHNAK [K23934]
AHNAK2 (142031887): neuroblast differentiation-associated protein AHNAK [K23934]
ACBD3 (142037875): Golgi resident protein GCP60 [K23935]
FHOD1 (142036812): FH1/FH2 domain-containing protein 1 [K23938]
KPNA1 (142033909): importin subunit alpha-5 [K23940]

The pathway described above: Salmonella infection - Buteo buteo (common buzzard)
KEGG pathway bbut05132
Class: Human Diseases > Infectious disease: bacterial
